Organism: Sphingopyxis italica. Proteins placed by automatic annotation (unreviewed entries).

Sub-pathway: CoA from (R)-pantothenate
Step 1 of 5: pantothenate kinase (EC 2.7.1.33). Genes: coaX (GGR90_001759, A0A7X6B8R8)
  (R)-pantothenate + ATP = (R)-4'-phosphopantothenate + ADP + H(+) [RHEA:16373]
Step 3 of 5: phosphopantothenoylcysteine decarboxylase (EC 4.1.1.36); phosphopantothenate--cysteine ligase (CTP) (EC 6.3.2.5). Genes: coaBC (GGR90_003156, A0A7X5XTD8)
  N-[(R)-4-phosphopantothenoyl]-L-cysteine + H(+) = (R)-4'-phosphopantetheine + CO2 [RHEA:16793]
  (R)-4'-phosphopantothenate + L-cysteine + CTP = N-[(R)-4-phosphopantothenoyl]-L-cysteine + CMP + diphosphate + H(+) [RHEA:19397]
Step 4 of 5: pantetheine-phosphate adenylyltransferase (EC 2.7.7.3). Genes: coaD (GGR90_000345, A0A7X5XN71)
  (R)-4'-phosphopantetheine + ATP + H(+) = 3'-dephospho-CoA + diphosphate [RHEA:19801]
Step 5 of 5: dephospho-CoA kinase (EC 2.7.1.24). Genes: coaE (GGR90_001324, A0A7X5XPY9)
  3'-dephospho-CoA + ATP = ADP + CoA + H(+) [RHEA:18245]

Pathway: coenzyme A biosynthesis (cofactor biosynthesis) in Sphingopyxis italica.
